Pathway: Protein export - Ursus arctos (brown bear)
KEGG pathway uah03060
Organism: Ursus arctos (brown bear) (Eukaryotes > Animals > Mammals > Carnivora)
Projected from a reference pathway through KEGG orthologs, so not all of it need apply to this organism.
Class: Genetic Information Processing > Folding, sorting and degradation

The protein export is the active transport of proteins from the cytoplasm to the exterior of the cell, or to the periplasmic compartment in Gram-negative bacteria. The sec dependent pathway is the general protein export system that transports newly synthesized proteins into or across the cell membrane. The translocation channel is formed from a conserved trimeric membrane protein complex, called the Sec61/SecY complex. The twin-arginine translocation (Tat) pathway is another protein transport system that transports folded proteins in bacteria, archaea, and chloroplasts. Many Tat systems comprise three functionally different membrane proteins, TatA, TatB, and TatC, but TatA and TatE seem to have overlapping functions, with TatA having by far the more important role.

## Genes
GET3 (113247210): ATPase ASNA1 [K01551; EC 7.3.2.7, 7.3.-.-]
SRP14 (113242044): signal recognition particle subunit SRP14 [K03104]
SRP19 (113254990): signal recognition particle subunit SRP19 [K03105]
113266123: signal recognition particle subunit SRP54 isoform X1 [K03106; EC 3.6.5.4]
SRP68 (113244607): signal recognition particle subunit SRP68 [K03107]
SRP72 (113262522): signal recognition particle subunit SRP72 [K03108]
SRP9 (113262912): signal recognition particle subunit SRP9 [K03109]
OXA1L (113246043): YidC/Oxa1 family membrane protein insertase [K03217]
SEC61G (113257461): protein transport protein Sec61 subunit gamma [K07342]
SEC61B (113260404): protein transport protein Sec61 subunit beta [K09481]
HSPA5 (113266410): endoplasmic reticulum chaperone BiP [K09490; EC 5.6.1.10]
SEC63 (113264769): translocation protein SEC63 [K09540]
IMMP1L (113265075): mitochondrial inner membrane protease subunit 1 isoform X1 [K09647; EC 3.4.21.-]
IMMP2L (113262909): mitochondrial inner membrane protease subunit 2 isoform X4 [K09648; EC 3.4.21.-]
SEC61A2 (113241066): protein transport protein Sec61 subunit alpha [K10956]
SEC61A1 (113257265): protein transport protein Sec61 subunit alpha [K10956]
SEC62 (113255273): translocation protein SEC62 [K12275]
SPCS1 (113256963): signal peptidase complex subunit 1 [K12946; EC 3.4.-.-]
SPCS2 (113269321): signal peptidase complex subunit 2 [K12947; EC 3.4.-.-]
SPCS3 (113262229): signal peptidase complex subunit 3 [K12948; EC 3.4.-.-]
SEC11C (113253463): signal peptidase complex catalytic subunit SEC11C isoform X2 [K13280; EC 3.4.21.89]
SEC11A (113263731): signal peptidase complex catalytic subunit SEC11A [K13280; EC 3.4.21.89]
SRPRA (113259886): signal recognition particle receptor subunit alpha [K13431]
SGTA (113242782): small glutamine-rich tetratricopeptide repeat-containing protein alpha [K16365]
GET1 (113257320): tail-anchored protein insertion receptor WRB isoform X1 [K22384]
GET4 (113248513): Golgi to ER traffic protein 4 homolog isoform X1 [K23387]
113248526: Golgi to ER traffic protein 4 homolog isoform X1 [K23387]
UBL4B (113244883): ubiquitin-like protein 4B [K23388]
UBL4A (113247812): ubiquitin-like protein 4A [K23388]
BAG6 (113243719): large proline-rich protein BAG6 [K23390]
TMEM208 (113252358): transmembrane protein 208 isoform X1 [K27164]
